Oxalate degradation in Saccharopolyspora karakumensis

Class: Metabolic intermediate degradation. Proteins placed by automatic annotation (unreviewed entries).

Sub-pathway: CO(2) and formate from oxalate
Step 1 of 2: formyl-CoA transferase (EC 2.8.3.16). Genes: frc (E1202_12405, A0A4V2YXD0)
  formyl-CoA + oxalate = oxalyl-CoA + formate [RHEA:16545]
